MapMan bin: Multi-process regulation > calcium-dependent signalling > calcium sensor (CaM)
Species: Aquilegia oxysepala
Database: MapMan bin assignment (PLAZA 5.0)
Identifier: 27.7.1
Parent bin: Multi-process regulation > calcium-dependent signalling

Genes assigned to this bin (2):
- Aqoxy2G00046
- Aqoxy3G04006
